ECM-receptor interaction - Silurus meridionalis (southern catfish)
KEGG pathway smeo04512
Organism: Silurus meridionalis (southern catfish) (Eukaryotes > Animals > Fishes > Siluriformes)
Projected from a reference pathway through KEGG orthologs, so not all of it need apply to this organism.
Class: Environmental Information Processing > Signaling molecules and interaction

[Interactions and regulation (reference wiring, genes placed by orthology)]
- col1a2 group (col1a2, col1a1b, col1a1a, col2a1a, col4a2, col4a1, col4a5, col4a6, col4a4, col4a3, col6a3, col6a2, col6a1, col9a1b, col9a2, col9a1a, col9a1c, col9a3, 124383806 [COL6A], 124383962 [COL6A], 124400600 [COL6A]) activates the complex of itgb1a/124402706 [ITGB1] + itga1.
- lamc1 group (lamc1, lamb1a, lamb1b, lama1, lama2, lama5, lama4, lamb3, lamb4, lamc2, lamc3, 124386972 [LAMA3_5]) activates the complex of itgb1a/124402706 [ITGB1] + itga1.
- col1a2 group activates the complex of itga2.2 + itgb1a/124402706 [ITGB1].
- lamc1 group activates the complex of itga2.2 + itgb1a/124402706 [ITGB1].
- fn1a activates the complex of itga8 + itgb1a/124402706 [ITGB1].
- vtna/vtnb activates the complex of itga8 + itgb1a/124402706 [ITGB1].
- tncb group (tncb, tnr, tnn, 124392249 [TN]) activates the complex of itga8 + itgb1a/124402706 [ITGB1].
- The complex of npnta/124398613 [NPNT] + frem1a group (frem1a, frem1b, frem2a, frem2b) + fras1 activates the complex of itga8 + itgb1a/124402706 [ITGB1].
- vtna/vtnb activates the complex of itgav + itgb3b/itgb3a.
- fn1a activates the complex of itgav + itgb3b/itgb3a.
- vwf activates the complex of itgav + itgb3b/itgb3a.
- col1a2 group activates cd44b.
- cd44b is linked to Hyaluronic acid via Hyaluronic acid.
- fn1a activates cd44b.
- lamc1 group activates cd44b.
- col1a2 group activates sdc4/124390495 [SDC1].
- fn1a activates sdc4/124390495 [SDC1].
- chad activates the complex of itga2.2 + itgb1a/124402706 [ITGB1].
- lamc1 group activates the complex of itga3b/itga3a + itgb1a/124402706 [ITGB1].
- reln activates the complex of itga3b/itga3a + itgb1a/124402706 [ITGB1].
- thbs1b group (thbs1b, thbs4a, thbs2a, thbs3a, thbs2b, thbs4b, 124389724 [THBS1], 124381780 [THBS2S], 124390938 [THBS2S]) activates the complex of itga3b/itga3a + itgb1a/124402706 [ITGB1].
- col1a2 group activates the complex of itga3b/itga3a + itgb1a/124402706 [ITGB1].
- tncb group activates the complex of itga9 + itgb1a/124402706 [ITGB1].
- col1a2 group activates the complex of itga9 + itgb1a/124402706 [ITGB1].
- lamc1 group activates the complex of itga9 + itgb1a/124402706 [ITGB1].
- tncb group activates the complex of itgav + itgb3b/itgb3a.
- thbs1b group activates the complex of itgav + itgb3b/itgb3a.
- vtna/vtnb activates the complex of itga2b + itgb3b/itgb3a.
- fn1a activates the complex of itga2b + itgb3b/itgb3a.
- vwf activates the complex of itga2b + itgb3b/itgb3a.
- thbs1b group activates the complex of itga2b + itgb3b/itgb3a.
- thbs1b group activates sdc4/124390495 [SDC1].
- tncb group activates sdc4/124390495 [SDC1].
- lamc1 group activates sv2a group (sv2a, sv2ca, sv2bb, sv2ba, 124398372 [SV2]).
- fn1a activates the complex of itga3b/itga3a + itgb1a/124402706 [ITGB1].
- fn1a activates the complex of itga4 + itgb1a/124402706 [ITGB1].
- col1a2 group activates the complex of itga10 + itgb1a/124402706 [ITGB1].
- col1a2 group activates the complex of itga11a/itga11b + itgb1a/124402706 [ITGB1].
- fn1a activates the complex of itgav + itgb1a/124402706 [ITGB1].
- vtna/vtnb activates the complex of itgav + itgb5.
- fn1a activates the complex of itgb6 + itgav.
- thbs1b group activates cd36.
- vwf activates the complex of gp9 + gp1bb + 124399072 [GP1BA] + 124390854 [GP5].
- fn1a activates the complex of itga5 + itgb1a/124402706 [ITGB1].
- lamc1 group activates the complex of itga6b group (itga6b, itga6a, itga6l, 124386257 [ITGA6]) + itgb1a/124402706 [ITGB1].
- vtna/vtnb activates the complex of itgav + itgb1a/124402706 [ITGB1].
- tncb group activates the complex of itgb6 + itgav.
- col1a2 group activates the complex of itgb8 + itgav.
- fn1a activates the complex of itgb8 + itgav.
- lamc1 group activates the complex of itgb8 + itgav.
- lamc1 group activates dag1/124400463 [DAG1].
- hspg2 activates dag1/124400463 [DAG1].
- lamc1 group activates the complex of itga7 + itgb1a/124402706 [ITGB1].
- fn1a activates the complex of itga4 + itgb7.
- vtna/vtnb activates the complex of itgb8 + itgav.
- lamc1 group activates the complex of itgb4 + itga6b group.
- hmmr is linked to Hyaluronic acid via Hyaluronic acid.

[Genes]
- vwf (124395987): von Willebrand factor [K03900]
- thbs4a (124380430): thrombospondin-4a [K04659]
- thbs2a (124381479): thrombospondin-2 isoform X1 [K04659]
- 124381780: LOW QUALITY PROTEIN: thrombospondin-3b-like [K04659]
- thbs3a (124384536): thrombospondin-3a [K04659]
- thbs2b (124389180): thrombospondin-2 isoform X1 [K04659]
- 124390938: cartilage oligomeric matrix protein [K04659]
- thbs4b (124398464): thrombospondin-4-B [K04659]
- lamc1 (124388113): laminin, gamma 1 [K05635]
- lamb1a (124392207): laminin, beta 1 [K05636]
- lamb1b (124401239): laminin, beta 1 [K05636]
- lama1 (124384179): laminin subunit alpha-1 [K05637]
- lama2 (124401456): LOW QUALITY PROTEIN: laminin subunit alpha-2 [K05637]
- fn1a (124382844): fibronectin 1a [K05717]
- itgb1a (124384445): integrin beta-1a isoform X1 [K05719]
- 124402706: integrin beta-1-like [K05719]
- col1a2 (124375842): collagen alpha-2(I) chain isoform X1 [K06236]
- col1a1b (124388656): collagen, type I, alpha 1b isoform X1 [K06236]
- col1a1a (124396621): collagen, type I, alpha 1a [K06236]
- col4a2 (124382679): collagen alpha-2(IV) chain isoform X1 [K06237]
- col4a1 (124382680): collagen alpha-1(IV) chain [K06237]
- col4a5 (124387186): collagen alpha-5(IV) chain isoform X1 [K06237]
- col4a6 (124387326): collagen alpha-6(IV) chain isoform X1 [K06237]
- col4a4 (124394562): collagen alpha-1(I) chain [K06237]
- col4a3 (124394829): collagen alpha-3(IV) chain [K06237]
- col6a3 (124382804): LOW QUALITY PROTEIN: collagen alpha-3(VI) chain [K06238]
- 124383806: collagen alpha-6(VI) chain-like [K06238]
- 124383962: LOW QUALITY PROTEIN: collagen alpha-6(VI) chain-like [K06238]
- col6a2 (124390941): collagen alpha-2(VI) chain isoform X1 [K06238]
- col6a1 (124391237): collagen alpha-1(VI) chain [K06238]
- 124400600: collagen alpha-6(VI) chain [K06238]
- 124386972: laminin, alpha 3/5 [K06240]
- lama5 (124398761): laminin, alpha 3/5 [K06240]
- lama4 (124401742): laminin, alpha 4 [K06241]
- lamb3 (124401956): laminin, beta 3 [K06244]
- lamb4 (124392206): laminin, beta 4 [K06245]
- lamc2 (124386718): laminin, gamma 2 [K06246]
- lamc3 (124379107): laminin, gamma 3 [K06247]
- chad (124388676): chondroadherin [K06248]
- reln (124395671): reelin [K06249; EC 3.4.21.-]
- vtna (124394954): vitronectin a [K06251]
- vtnb (124397533): vitronectin b isoform X1 [K06251]
- tncb (124380534): tenascin isoform X1 [K06252]
- tnr (124387767): tenascin-R isoform X1 [K06252]
- tnn (124388019): tenascin-N [K06252]
- 124392249: uncharacterized protein LOC124392249 isoform X1 [K06252]
- hspg2 (124398805): basement membrane-specific heparan sulfate proteoglycan core protein isoform X1 [K06255]
- cd44b (124392211): CD44 antigen [K06256]
- 124390495: syndecan-1-like [K06257]
- sv2a (124375391): MFS transporter, VNT family, synaptic vesicle glycoprotein 2 [K06258]
- sv2ca (124380274): MFS transporter, VNT family, synaptic vesicle glycoprotein 2 [K06258]
- sv2bb (124385872): MFS transporter, VNT family, synaptic vesicle glycoprotein 2 [K06258]
- sv2ba (124391531): MFS transporter, VNT family, synaptic vesicle glycoprotein 2 [K06258]
- 124398372: MFS transporter, VNT family, synaptic vesicle glycoprotein 2 [K06258]
- cd36 (124400746): platelet glycoprotein 4 [K06259]
- 124390854: platelet glycoprotein V [K06260]
- 124399072: platelet glycoprotein Ib alpha chain [K06261]
- gp1bb (124399791): platelet glycoprotein Ib beta chain [K06262]
- gp9 (124399176): platelet glycoprotein IX [K06263]
- 124400463: dystroglycan 1-like [K06265]
- dag1 (124402304): LOW QUALITY PROTEIN: dystroglycan [K06265]
- hmmr (124386590): hyaluronan mediated motility receptor isoform X1 [K06267]
- itga2b (124397273): integrin alpha-IIb isoform X1 [K06476]
- itga1 (124393315): integrin alpha-1 [K06480]
- itga2.2 (124393429): integrin alpha-2 [K06481]
- itga3b (124388636): integrin alpha-3b isoform X1 [K06482]
- itga3a (124396799): integrin alpha-3 isoform X1 [K06482]
- itga4 (124380655): integrin alpha-4 [K06483]
- itga5 (124398618): integrin alpha-5 [K06484]
- itga6b (124378075): integrin alpha-6b isoform X1 [K06485]
- itga6a (124383362): LOW QUALITY PROTEIN: integrin alpha-6 [K06485]
- 124386257: integrin alpha-6-like isoform X1 [K06485]
- itga6l (124386258): integrin alpha-6 [K06485]
- itgav (124382563): integrin alpha-V [K06487]
- itgb3b (124389060): LOW QUALITY PROTEIN: integrin beta-3b [K06493]
- itgb3a (124396794): integrin beta-3a [K06493]
- itgb4 (124400367): LOW QUALITY PROTEIN: integrin beta-4 [K06525]
- itga7 (124402232): integrin alpha-7 isoform X1 [K06583]
- itga8 (124375334): integrin alpha-8 [K06584]
- itga9 (124400335): integrin alpha-9 isoform X1 [K06585]
- itga10 (124384301): integrin alpha-10 [K06586]
- itga11a (124380063): integrin alpha-11a isoform X1 [K06587]
- itga11b (124392768): LOW QUALITY PROTEIN: integrin alpha-11 [K06587]
- itgb5 (124382877): integrin beta-5 [K06588]
- itgb6 (124391025): integrin beta-6 [K06589]
- itgb7 (124383378): integrin beta-7 isoform X1 [K06590]
- itgb8 (124376115): integrin beta-8 isoform X1 [K06591]
- 124398613: nephronectin [K06824]
- npnta (124398730): nephronectin [K06824]
- col9a1b (124381233): collagen, type IX, alpha 1b [K08131]
- col9a2 (124381855): collagen alpha-2(IX) chain [K08131]
- col9a1a (124390956): collagen, type IX, alpha 1a isoform X1 [K08131]
- col9a1c (124392409): collagen alpha-3(IX) chain isoform X1 [K08131]
- col9a3 (124398791): collagen alpha-3(IX) chain [K08131]
- sdc4 (124388865): syndecan-4 [K16338]
- thbs1b (124377185): thrombospondin-1 [K16857]
- 124389724: thrombospondin-1-like [K16857]
- col2a1a (124399941): collagen, type II, alpha 1a isoform X1 [K19719]
- fras1 (124380931): extracelluar matrix protein FRAS1 [K23379]
- frem1a (124386835): FRAS1-related extracelluar matrix protein 1/2 [K23380]
- frem1b (124391691): FRAS1-related extracelluar matrix protein 1/2 [K23380]
- frem2a (124393968): FRAS1-related extracelluar matrix protein 1/2 [K23380]
- frem2b (124394601): FRAS1-related extracelluar matrix protein 1/2 [K23380]
